Lipoate biosynthesis in Aquisediminimonas profunda DS48-3

Genome GCF_019443285.1 (Alphaproteobacteria); 2 of 3 orthologous groups present.

- LipA, Lipoate synthase (COG0320; EC 2.8.1.8): K0O24_RS12615 (WP_219893082.1, 309 aa)
- LipB, Lipoate-protein ligase B (COG0321; EC 2.3.1.181): K0O24_RS05720 (WP_219894916.1, 215 aa)
Not found in this genome: LplA (COG0095)
